A KEGG organism pathway
Organism: Ferrigenium kumadai (Prokaryotes > Bacteria > Betaproteobacteria > Ferrigenium)
The steps and any description are KEGG's general ones. This genome's genes are matched to them by orthology.

## Reaction sequence 1
1) Pyruvate + Thiamin diphosphate => 2-(alpha-Hydroxyethyl)thiamine diphosphate. Pyruvate + Thiamin diphosphate <=> 2-(alpha-Hydroxyethyl)thiamine diphosphate + CO2 (R00014, EC 1.2.4.1). Catalysed by pyruvate dehydrogenase E1 component: aceE (FGKAn22_22300).
2) 2-(alpha-Hydroxyethyl)thiamine diphosphate + Enzyme N6-(lipoyl)lysine <=> [Dihydrolipoyllysine-residue acetyltransferase] S-acetyldihydrolipoyllysine + Thiamin diphosphate (R03270, EC 1.2.4.1). Catalysed by pyruvate dehydrogenase E1 component: aceE.
3) [Dihydrolipoyllysine-residue acetyltransferase] S-acetyldihydrolipoyllysine <=> Acetyl-CoA + Enzyme N6-(dihydrolipoyl)lysine. Acetyl-CoA + Enzyme N6-(dihydrolipoyl)lysine <=> CoA + [Dihydrolipoyllysine-residue acetyltransferase] S-acetyldihydrolipoyllysine (R02569, EC 2.3.1.12). Catalysed by pyruvate dehydrogenase E2 component (dihydrolipoyllysine-residue acetyltransferase): pdhB (FGKAn22_22290).
* Alternative to steps 1-3: Pyruvate => Acetyl-CoA. Pyruvate + CoA + NAD+ <=> Acetyl-CoA + CO2 + NADH + H+ (R00209, EC 1.2.1.104). Catalysed by pyruvate dehydrogenase E1 component: aceE; dihydrolipoyl dehydrogenase: lpdA (FGKAn22_20130); pyruvate dehydrogenase E2 component (dihydrolipoyllysine-residue acetyltransferase): pdhB. Alternatively: 2 Reduced ferredoxin + Acetyl-CoA + CO2 + 2 H+ <=> 2 Oxidized ferredoxin + Pyruvate + CoA (R01196, EC 1.2.7.1, 1.2.7.11). Catalysed by pyruvate ferredoxin oxidoreductase alpha subunit: porA (FGKAn22_11190); pyruvate ferredoxin oxidoreductase beta subunit: FGKAn22_11200; pyruvate ferredoxin oxidoreductase gamma subunit: FGKAn22_11180; 2-oxoglutarate/2-oxoacid ferredoxin oxidoreductase subunit alpha: FGKAn22_13650; 2-oxoglutarate/2-oxoacid ferredoxin oxidoreductase subunit beta: FGKAn22_13660; pyruvate-ferredoxin/flavodoxin oxidoreductase: FGKAn22_01720. Alternatively: Pyruvate + CoA + Oxidized flavodoxin <=> Acetyl-CoA + CO2 + Reduced flavodoxin (R10866, EC 1.2.8.1). Catalysed by pyruvate-ferredoxin/flavodoxin oxidoreductase: FGKAn22_01720.
4) Enzyme N6-(dihydrolipoyl)lysine <=> Enzyme N6-(lipoyl)lysine. Enzyme N6-(dihydrolipoyl)lysine + NAD+ <=> Enzyme N6-(lipoyl)lysine + NADH + H+ (R07618, EC 1.8.1.4). Catalysed by dihydrolipoyl dehydrogenase: lpdA.

## Reaction sequence 2
1) Phosphoenolpyruvate + CO2 => Oxaloacetate. Orthophosphate + Oxaloacetate <=> H2O + Phosphoenolpyruvate + CO2 (R00345, EC 4.1.1.31). Catalysed by phosphoenolpyruvate carboxylase: ppc (FGKAn22_02900).
2) Oxaloacetate <=> (S)-Malate. (S)-Malate + NAD+ <=> Oxaloacetate + NADH + H+ (R00342, EC 1.1.1.37). Catalysed by malate dehydrogenase: mdh (FGKAn22_13640).

## Reaction sequence 3
1) (S)-Malate <=> Pyruvate + CO2. (S)-Malate + NADP+ <=> Pyruvate + CO2 + NADPH + H+ (R00216, EC 1.1.1.40). Catalysed by malate dehydrogenase (oxaloacetate-decarboxylating)(NADP+): maeB (FGKAn22_19880).
2) Pyruvate <=> Phosphoenolpyruvate. ATP + Pyruvate + Orthophosphate <=> AMP + Phosphoenolpyruvate + Diphosphate (R00206, EC 2.7.9.1). Catalysed by pyruvate, orthophosphate dikinase: FGKAn22_22880.

## Further reactions
* Acetyl phosphate <=> Acetate. ATP + Acetate <=> ADP + Acetyl phosphate (R00315, EC 2.7.2.1). Catalysed by acetate kinase: FGKAn22_05750.
* Pyruvate <=> Phosphoenolpyruvate. ATP + Pyruvate + H2O <=> AMP + Phosphoenolpyruvate + Orthophosphate (R00199, EC 2.7.9.2). Catalysed by pyruvate, water dikinase: ppsA_1 (FGKAn22_01790), ppsA_2 (FGKAn22_12190).
* Phosphoenolpyruvate => Pyruvate. ATP + Pyruvate <=> ADP + Phosphoenolpyruvate (R00200, EC 2.7.1.40). Catalysed by pyruvate kinase: pyk (FGKAn22_00190).
* Acetyl phosphate => Acetate. Acetyl phosphate + H2O <=> Acetate + Orthophosphate (R00317, EC 3.6.1.7). Catalysed by acylphosphatase: FGKAn22_20420.
* Acetyl-CoA + Formate <=> Pyruvate. Acetyl-CoA + Formate <=> CoA + Pyruvate (R00212, EC 2.3.1.54). Catalysed by formate C-acetyltransferase: FGKAn22_14590.
* Acetate <=> Acetyl adenylate. ATP + Acetate <=> Diphosphate + Acetyl adenylate (R00316, EC 6.2.1.1). Catalysed by acetyl-CoA synthetase: acsA (FGKAn22_09250).
* Acetyl adenylate <=> Acetyl-CoA. Acetyl adenylate + CoA <=> AMP + Acetyl-CoA (R00236, EC 6.2.1.1). Catalysed by acetyl-CoA synthetase: acsA.
* Acetyl-CoA => (R)-2-Hydroxybutane-1,2,4-tricarboxylate. Acetyl-CoA + H2O + 2-Oxoglutarate <=> (R)-2-Hydroxybutane-1,2,4-tricarboxylate + CoA (R00271, EC 2.3.3.14). Catalysed by homocitrate synthase NifV: FGKAn22_10410.
* Acetyl-CoA => Malonyl-CoA. ATP + Acetyl-CoA + HCO3- <=> ADP + Orthophosphate + Malonyl-CoA (R00742, EC 6.4.1.2). Catalysed by acetyl-CoA carboxylase, biotin carboxylase subunit: accC (FGKAn22_22840); acetyl-CoA carboxylase carboxyl transferase subunit alpha: accA (FGKAn22_15370); acetyl-CoA carboxylase carboxyl transferase subunit beta: accD (FGKAn22_08460); acetyl-CoA carboxylase biotin carboxyl carrier protein: fabE (FGKAn22_22830).
* Acetyl-CoA => alpha-Isopropylmalate. alpha-Isopropylmalate + CoA <=> Acetyl-CoA + 3-Methyl-2-oxobutanoic acid + H2O (R01213, EC 2.3.3.13). Catalysed by 2-isopropylmalate synthase: leuA (FGKAn22_16980).
* Phosphoenolpyruvate => Pyruvate. Nucleoside triphosphate + Pyruvate <=> NDP + Phosphoenolpyruvate (R02320, EC 2.7.1.40). Catalysed by pyruvate kinase: pyk.
* (S)-Malate <=> Fumarate. (S)-Malate <=> Fumarate + H2O (R01082, EC 4.2.1.2). Catalysed by fumarate hydratase, class II: fumC (FGKAn22_10060).
* (R)-S-Lactoylglutathione => (R)-Lactate. (R)-S-Lactoylglutathione + H2O <=> Glutathione + (R)-Lactate (R01736, EC 3.1.2.6). Catalysed by hydroxyacylglutathione hydrolase: gloB (FGKAn22_14580).
* (R)-S-Lactoylglutathione <=> Methylglyoxal. (R)-S-Lactoylglutathione <=> Glutathione + Methylglyoxal (R02530, EC 4.4.1.5). Catalysed by lactoylglutathione lyase: gloA1 (FGKAn22_09340).

## Compounds on the reference map, across all species
Pyruvate; Acetyl-CoA; Acetate; Oxaloacetate; Succinate; Formate; Thiamin diphosphate; Phosphoenolpyruvate; Malonyl-CoA; Acetaldehyde; Fumarate; (S)-Malate; (S)-Lactate; Acetyl phosphate; (R)-Lactate; Acetoacetyl-CoA; (S)-Lactaldehyde; Ethanol; Methylglyoxal; (R)-Lactaldehyde; (R)-2-Hydroxybutane-1,2,4-tricarboxylate; (R)-2-Ethylmalate; alpha-Isopropylmalate; Acetylenedicarboxylate; (R)-S-Lactoylglutathione; 2-Hydroxyethylenedicarboxylate; 2-(alpha-Hydroxyethyl)thiamine diphosphate; Acetyl adenylate; 2-Propylmalate; Enzyme N6-(lipoyl)lysine; Enzyme N6-(dihydrolipoyl)lysine; [Dihydrolipoyllysine-residue acetyltransferase] S-acetyldihydrolipoyllysine

This pathway is Pyruvate metabolism - Ferrigenium kumadai.
KEGG pathway fku00620
Class: Metabolism > Carbohydrate metabolism

## Modules complete in this genome
* CAM (Crassulacean acid metabolism), dark (M00168)
* Pyruvate oxidation, pyruvate => acetyl-CoA (M00307)
* CAM (Crassulacean acid metabolism), light (M00169)

## Related pathways
* Glycolysis / Gluconeogenesis; Citrate cycle (TCA cycle); Fatty acid biosynthesis; Alanine, aspartate and glutamate metabolism; Glycine, serine and threonine metabolism; Valine, leucine and isoleucine biosynthesis; Lysine biosynthesis; Glyoxylate and dicarboxylate metabolism; Propanoate metabolism; Butanoate metabolism; Nicotinate and nicotinamide metabolism
